# Protein export - Lacticaseibacillus rhamnosus GG
KEGG pathway lrg03060
Organism: Lacticaseibacillus rhamnosus GG (Prokaryotes > Bacteria > Bacilli > Lacticaseibacillus)
Derived from the reference map by orthology, which does not show that the pathway is active here.
Class: Genetic Information Processing > Folding, sorting and degradation

Genes:
LRHM_2376: preprotein translocase subunit SecY [K03076]
LRHM_2211: preprotein translocase subunit SecE [K03073]
LRHM_0897: preprotein translocase subunit SecG [K03075]
LRHM_0734: preprotein translocase subunit YajC [K03210]
LRHM_1660: conserved hypothetical protein [K03217]
LRHM_2831: preprotein translocase subunit YidC [K03217]
LRHM_0855: preprotein translocase subunit SecA [K03070; EC 7.4.2.8]
LRHM_1580: signal recognition particle protein [K03106; EC 3.6.5.4]
LRHM_1585: signal recognition particle GTPase [K03110]
LRHM_0293: signal peptidase I [K03100; EC 3.4.21.89]
LRHM_1407: signal peptidase [K03101; EC 3.4.23.36]
